Organism: Mesorhizobium alhagi CCNWXJ12-2. Proteins placed by automatic annotation (unreviewed entries).

Sub-pathway: XMP from IMP
Step 1 of 1: IMP dehydrogenase (EC 1.1.1.205). Genes: guaB (MAXJ12_15694, H0HSK0)
  IMP + NAD(+) + H2O = XMP + NADH + H(+) [RHEA:11708]

Pathway: XMP biosynthesis via de novo pathway (purine metabolism) in Mesorhizobium alhagi CCNWXJ12-2.
